EMBL GEMs Flavobacterium fontis DSM 25660: Threonine and Lysine Metabolism
Organism: Flavobacterium fontis DSM 25660
12 reactions and 12 genes.
The model file names no subsystems; reactions are grouped by the subsystem or pathway that their identifiers have in BiGG, VMH, KEGG or MetaCyc, so a group may be only a fragment of its pathway.

1. Aspartate kinase (ASPK), EC 2.7.2.4
   L-Aspartate + ATP ⇌ 4-Phospho-L-aspartate + ADP  (cytosol)
   Genes: WP_073361940.1 or WP_073362390.1

2. Aspartate-semialdehyde dehydrogenase (ASAD), EC 1.2.1.11
   L-Aspartate 4-semialdehyde + Nicotinamide adenine dinucleotide phosphate + Phosphate ⇌ 4-Phospho-L-aspartate + H+ + Nicotinamide adenine dinucleotide phosphate - reduced  (cytosol)
   Genes: WP_073362082.1

3. L-allo-threonine dehydrogenase (ATHRDHr), EC 1.1.1.381
   L-Allo-threonine + Nicotinamide adenine dinucleotide phosphate ⇌ L-2-Amino-3-oxobutanoate + H+ + Nicotinamide adenine dinucleotide phosphate - reduced  (cytosol)
   Genes: WP_073364682.1

4. Homoserine dehydrogenase (NADPH) (HSDy), EC 1.1.1.3
   L-Homoserine + Nicotinamide adenine dinucleotide phosphate ⇌ L-Aspartate 4-semialdehyde + H+ + Nicotinamide adenine dinucleotide phosphate - reduced  (cytosol)
   Genes: WP_073362390.1

5. Dihydrodipicolinate synthase (DHDPS)
   L-Aspartate 4-semialdehyde + Pyruvate → 2,3-Dihydrodipicolinate + H+ + 2 H2O  (cytosol)
   Genes: WP_073362631.1

6. Dihydrodipicolinate reductase (NADPH) (DHDPRy), EC 1.3.1.26
   2,3-Dihydrodipicolinate + H+ + Nicotinamide adenine dinucleotide phosphate - reduced → Nicotinamide adenine dinucleotide phosphate + 2,3,4,5-Tetrahydrodipicolinate  (cytosol)
   Genes: WP_073363588.1

7. Tetrahydrodipicolinate succinylase (THDPS), EC 2.3.1.117
   H2O + Succinyl-CoA + 2,3,4,5-Tetrahydrodipicolinate → Coenzyme A + N-Succinyl-2-L-amino-6-oxoheptanedioate  (cytosol)
   Genes: WP_073363900.1 or WP_073364026.1

8. Succinyldiaminopimelate transaminase (SDPTA), EC 2.6.1.17
   2-Oxoglutarate + N-Succinyl-LL-2,6-diaminoheptanedioate ⇌ L-Glutamate + N-Succinyl-2-L-amino-6-oxoheptanedioate  (cytosol)
   Genes: WP_073361490.1

9. Succinyl-diaminopimelate desuccinylase (SDPDS), EC 3.5.1.18
   H2O + N-Succinyl-LL-2,6-diaminoheptanedioate → LL-2,6-Diaminoheptanedioate + Succinate  (cytosol)

10. Diaminopimelate epimerase (DAPE), EC 5.1.1.7
   LL-2,6-Diaminoheptanedioate ⇌ Meso-2,6-Diaminoheptanedioate  (cytosol)
   Genes: WP_073363343.1

11. Diaminopimelate decarboxylase (DAPDC), EC 4.1.1.20
   Meso-2,6-Diaminoheptanedioate + H+ → CO2 + L-Lysine  (cytosol)
   Genes: WP_073364864.1

12. Threonine synthase (THRS), EC 4.2.3.1
   H2O + O-Phospho-L-homoserine → Phosphate + L-Threonine  (cytosol)
   Genes: WP_073362394.1

Genes: WP_073362082.1, WP_073361940.1, WP_073362390.1, WP_073364682.1, WP_073364864.1, WP_073363343.1, WP_073363588.1, WP_073362631.1, WP_073361490.1, WP_073363900.1, WP_073364026.1, WP_073362394.1